Tetrahydrofolate biosynthesis in Photorhabdus asymbiotica subsp. asymbiotica ATCC 43949

Class: Cofactor biosynthesis. Proteins placed by automatic annotation (unreviewed entries).

Sub-pathway: 2-amino-4-hydroxy-6-hydroxymethyl-7,8-dihydropteridine diphosphate from 7,8-dihydroneopterin triphosphate
Step 3 of 4: dihydroneopterin aldolase (EC 4.1.2.25); 7,8-dihydroneopterin epimerase (EC 5.1.99.8). Genes: folB (PAU_03554, C7BKE5)
  7,8-dihydroneopterin = 6-hydroxymethyl-7,8-dihydropterin + glycolaldehyde [RHEA:10540]
  7,8-dihydroneopterin = 7,8-dihydromonapterin [RHEA:45328]

Sub-pathway: 7,8-dihydrofolate from 2-amino-4-hydroxy-6-hydroxymethyl-7,8-dihydropteridine diphosphate and 4-aminobenzoate
Step 1 of 2: dihydropteroate synthase (EC 2.5.1.15). Genes: folP (PAU_04034, B6VLH7)
  (7,8-dihydropterin-6-yl)methyl diphosphate + 4-aminobenzoate = 7,8-dihydropteroate + diphosphate [RHEA:19949]
Step 2 of 2: tetrahydrofolate synthase (EC 6.3.2.17); dihydrofolate synthase (EC 6.3.2.12). Genes: folC (PAU_01454, C7BT86)
  (6S)-5,6,7,8-tetrahydrofolyl-(gamma-L-Glu)(n) + L-glutamate + ATP = (6S)-5,6,7,8-tetrahydrofolyl-(gamma-L-Glu)(n+1) + ADP + phosphate + H(+) [RHEA:10580]
  7,8-dihydropteroate + L-glutamate + ATP = 7,8-dihydrofolate + ADP + phosphate + H(+) [RHEA:23584]
  (6R)-5,10-methylenetetrahydrofolyl-(gamma-L-Glu)(n) + L-glutamate + ATP = (6R)-5,10-methylenetetrahydrofolyl-(gamma-L-Glu)(n+1) + ADP + phosphate + H(+) [RHEA:51912]
  10-formyltetrahydrofolyl-(gamma-L-Glu)(n) + L-glutamate + ATP = 10-formyltetrahydrofolyl-(gamma-L-Glu)(n+1) + ADP + phosphate + H(+) [RHEA:51904]

Sub-pathway: 5,6,7,8-tetrahydrofolate from 7,8-dihydrofolate
Step 1 of 1: dihydrofolate reductase (EC 1.5.1.3). Genes: folA (PAU_00564, C7BKH0)
  (6S)-5,6,7,8-tetrahydrofolate + NADP(+) = 7,8-dihydrofolate + NADPH + H(+) [RHEA:15009]

Not placed at a step:
Other members. Genes: folK (PAU_00807, B6VMF7)
